Capsule polysaccharide biosynthesis in Mycobacterium conspicuum

Class: Capsule biogenesis. Proteins placed by automatic annotation (unreviewed entries).

Member: glucose-1-phosphate adenylyltransferase (EC 2.7.7.27). Genes: glgC (MCNS_40180, A0A1X1SYI2)
  alpha-D-glucose 1-phosphate + ATP + H(+) = ADP-alpha-D-glucose + diphosphate [RHEA:12120]
